Organism: Daucus carota
Source: MapMan bin assignment (PLAZA 5.0)

Genes assigned to this bin (8):
DCAR_004883, DCAR_007687, DCAR_017980, DCAR_022795, DCAR_027831, DCAR_027835, DCAR_027838, DCAR_027843

MapMan bin: Redox homeostasis > tocopherol biosynthesis > homogentisate phytyltransferase (VTE2/HPT)
Identifier: 10.6.3
Parent bin: Redox homeostasis > tocopherol biosynthesis
